One subsystem of EMBL GEMs Thermoanaerobacter cellulolyticus NA10, a genome-scale metabolic model of Thermoanaerobacter cellulolyticus NA10: 3 reactions and 2 genes.
The model file names no subsystems; reactions are grouped by the subsystem or pathway that their identifiers have in BiGG, VMH, KEGG or MetaCyc, so a group may be only a fragment of its pathway.

- 499 H2O + Starch n=1200 repeat units (300 repeat units amylose, 900 repeat units amylopectin, corresponds to potatoe starch) => 100 D-Glucose + 100 Maltose + 300 Maltotriose in the extracellular space. Starch hydrolysis by alpha-1,4-amylase and alpha-1,6 pullulanase, encoded by WP_045165406.1 and WP_045165919.1.
- 199 H2O + Amylose (n=300 repeat units, alpha-1,4-glc) => 100 D-Glucose + 100 Maltose in the extracellular space. Amylose hydrolysis by alpha-1,4-amylase, encoded by WP_045165919.1.
- 399 H2O + Pullulan (n=1200 repeat units, alpha-1,4 and alph-1,6 bounds) => 400 Maltotriose in the extracellular space. Pullulane hydrolysis by alpha-1,6 pullulanase and ?, encoded by WP_045165406.1.

Genes: WP_045165406.1, WP_045165919.1

Subsystem: Starch metabolism